Glycogen biosynthesis in Brachyspira suanatina

Class: Glycan biosynthesis. Proteins placed by automatic annotation (unreviewed entries).

Member: starch synthase (EC 2.4.1.21). Genes: glgA1 (BRSU_0798, A0A0G4K533), glgA (BRSU_1030, A0A0G4K5X0)
  [(1->4)-alpha-D-glucosyl](n) + ADP-alpha-D-glucose = [(1->4)-alpha-D-glucosyl](n+1) + ADP + H(+) [RHEA:18189]
